Glycerophospholipid metabolism - Candidatus Tenderia electrophaga
KEGG pathway tee00564
Organism: Candidatus Tenderia electrophaga (Prokaryotes > Bacteria > other Gammaproteobacteria > Tenderia)
The steps and any description are KEGG's general ones. This genome's genes are matched to them by orthology.
Class: Metabolism > Lipid metabolism

Phosphatidylcholine (PC) biosynthesis, PE => PC (module M00091, complete in this genome)
(1) Phosphatidylethanolamine => Phosphatidyl-N-methylethanolamine. S-Adenosyl-L-methionine + Phosphatidylethanolamine <=> S-Adenosyl-L-homocysteine + Phosphatidyl-N-methylethanolamine (R02056, EC 2.1.1.17). Catalysed by phosphatidylethanolamine/phosphatidyl-N-methylethanolamine N-methyltransferase: Tel_09350.
(2) Phosphatidyl-N-methylethanolamine => Phosphatidyl-N-dimethylethanolamine. S-Adenosyl-L-methionine + Phosphatidyl-N-methylethanolamine <=> S-Adenosyl-L-homocysteine + Phosphatidyl-N-dimethylethanolamine (R03424, EC 2.1.1.71). Catalysed by phosphatidylethanolamine/phosphatidyl-N-methylethanolamine N-methyltransferase: Tel_09350.
(3) Phosphatidyl-N-dimethylethanolamine => Phosphatidylcholine. S-Adenosyl-L-methionine + Phosphatidyl-N-dimethylethanolamine <=> S-Adenosyl-L-homocysteine + Phosphatidylcholine (R01320, EC 2.1.1.71). Catalysed by phosphatidylethanolamine/phosphatidyl-N-methylethanolamine N-methyltransferase: Tel_09350.

Phosphatidylethanolamine (PE) biosynthesis, PA => PS => PE (module M00093, complete in this genome)
(1) Phosphatidate => CDP-diacylglycerol. CTP + Phosphatidate <=> Diphosphate + CDP-diacylglycerol (R01799, EC 2.7.7.41). Catalysed by phosphatidate cytidylyltransferase: Tel_08050.
(2) CDP-diacylglycerol => Phosphatidylserine. CDP-diacylglycerol + L-Serine <=> CMP + Phosphatidylserine (R01800, EC 2.7.8.8). Catalysed by CDP-diacylglycerol---serine O-phosphatidyltransferase: Tel_09945.
(3) Phosphatidylserine => Phosphatidylethanolamine. Phosphatidylserine <=> Phosphatidylethanolamine + CO2 (R02055, EC 4.1.1.65). Catalysed by phosphatidylserine decarboxylase: Tel_12915.

Further reactions
Phosphatidylcholine => Phosphatidate. Phosphatidylcholine + H2O <=> Phosphatidate + Choline (R01310, EC 3.1.4.4). Catalysed by phospholipase D1/2: Tel_01060.
1,2-Diacyl-sn-glycerol => Phosphatidate. ATP + 1,2-Diacyl-sn-glycerol <=> ADP + Phosphatidate (R02240, EC 2.7.1.107). Catalysed by diacylglycerol kinase (ATP): Tel_01890.
Phosphatidylcholine => 1-Acyl-sn-glycero-3-phosphocholine. Phosphatidylcholine + H2O <=> 1-Acyl-sn-glycero-3-phosphocholine + Fatty acid (R01315, EC 3.1.1.4). Catalysed by phospholipase A1/A2: Tel_02660.
Phosphatidylcholine => 2-Acyl-sn-glycero-3-phosphocholine. Phosphatidylcholine + H2O <=> 2-Acyl-sn-glycero-3-phosphocholine + Fatty acid (R01316, EC 3.1.1.32). Catalysed by phospholipase A1/A2: Tel_02660.
sn-Glycero-3-phosphocholine => sn-Glycerol 3-phosphate + Choline. sn-Glycero-3-phosphocholine + H2O <=> Choline + sn-Glycerol 3-phosphate (R01030, EC 3.1.4.46). Catalysed by glycerophosphoryl diester phosphodiesterase: Tel_16165.
sn-Glycerol 3-phosphate <=> Glycerone phosphate. sn-Glycerol 3-phosphate + NAD+ <=> Glycerone phosphate + NADH + H+ (R00842, EC 1.1.1.94). Catalysed by glycerol-3-phosphate dehydrogenase (NAD(P)+): Tel_16120.
1-Acyl-sn-glycerol 3-phosphate => Phosphatidate. Phosphatidate + CoA <=> 1-Acyl-sn-glycerol 3-phosphate + Acyl-CoA (R02241, EC 2.3.1.51). Catalysed by 1-acyl-sn-glycerol-3-phosphate acyltransferase: Tel_02465.
sn-Glycerol 3-phosphate <=> Glycerone phosphate. sn-Glycerol 3-phosphate + NADP+ <=> Glycerone phosphate + NADPH + H+ (R00844, EC 1.1.1.94). Catalysed by glycerol-3-phosphate dehydrogenase (NAD(P)+): Tel_16120.
sn-Glycerol 3-phosphate => 1-Acyl-sn-glycerol 3-phosphate. Acyl phosphate + sn-Glycerol 3-phosphate <=> 1-Acyl-sn-glycerol 3-phosphate + Orthophosphate (R12241, EC 2.3.1.275). Catalysed by acyl phosphate:glycerol-3-phosphate acyltransferase: Tel_14950.
Phosphatidylserine => 2-Acyl-sn-glycero-3-phosphoserine. Phosphatidylserine + H2O <=> 2-Acyl-sn-glycero-3-phosphoserine + Fatty acid (R04034, EC 3.1.1.32). Catalysed by phospholipase A1/A2: Tel_02660.
Phosphatidylethanolamine => Phosphatidate. Phosphatidylethanolamine + H2O <=> Ethanolamine + Phosphatidate (R02051, EC 3.1.4.4). Catalysed by phospholipase D1/2: Tel_01060.
Phosphatidylethanolamine => 1-Acyl-sn-glycero-3-phosphoethanolamine. Phosphatidylethanolamine + H2O <=> 1-Acyl-sn-glycero-3-phosphoethanolamine + Fatty acid (R02053, EC 3.1.1.4). Catalysed by phospholipase A1/A2: Tel_02660.
sn-Glycero-3-phosphoethanolamine => Ethanolamine + sn-Glycerol 3-phosphate. sn-Glycero-3-phosphoethanolamine + H2O <=> Ethanolamine + sn-Glycerol 3-phosphate (R01470, EC 3.1.4.46). Catalysed by glycerophosphoryl diester phosphodiesterase: Tel_16165.
Phosphatidylethanolamine => 2-Acyl-sn-glycero-3-phosphoethanolamine. Phosphatidylethanolamine + H2O <=> 2-Acyl-sn-glycero-3-phosphoethanolamine + Fatty acid (R02054, EC 3.1.1.32). Catalysed by phospholipase A1/A2: Tel_02660.
2-Acyl-sn-glycero-3-phosphoethanolamine => Phosphatidylethanolamine. Acyl-[acyl-carrier protein] + 2-Acyl-sn-glycero-3-phosphoethanolamine <=> Acyl-carrier protein + Phosphatidylethanolamine (R04864, EC 2.3.1.40). Catalysed by acyl-[acyl-carrier-protein]-phospholipid O-acyltransferase / long-chain-fatty-acid--[acyl-carrier-protein] ligase: Tel_07355.
CDP-diacylglycerol => Phosphatidylglycerophosphate. CDP-diacylglycerol + sn-Glycerol 3-phosphate <=> CMP + Phosphatidylglycerophosphate (R01801, EC 2.7.8.5). Catalysed by CDP-diacylglycerol---glycerol-3-phosphate 3-phosphatidyltransferase: Tel_08785.
Phosphatidylglycerophosphate => Phosphatidylglycerol. Phosphatidylglycerophosphate + H2O <=> Phosphatidylglycerol + Orthophosphate (R02029, EC 3.1.3.27). Catalysed by phosphatidylglycerophosphatase A: Tel_01215.
CDP-diacylglycerol + Phosphatidylglycerol => Cardiolipin. Phosphatidylglycerol + CDP-diacylglycerol <=> Cardiolipin + CMP (R02030, EC 2.7.8.41). Catalysed by cardiolipin synthase (CMP-forming): Tel_04725.
Phosphatidylglycerol => Cardiolipin. 2 Phosphatidylglycerol <=> Cardiolipin + Glycerol (R07390, EC 2.7.8.-). Catalysed by cardiolipin synthase A/B: Tel_11700, Tel_14100.
Phosphatidylglycerol => Cardiolipin. Phosphatidylglycerol + Phosphatidylethanolamine <=> Cardiolipin + Ethanolamine (R11062, EC 2.7.8.-). Catalysed by cardiolipin synthase C: Tel_04305.

Modules complete in this genome
Phosphatidylcholine (PC) biosynthesis, PE => PC (M00091)
Phosphatidylethanolamine (PE) biosynthesis, PA => PS => PE (M00093)
